Organism: Elaeis guineensis
Source: MapMan bin assignment (PLAZA 5.0)

Substrate adaptor of SCF E3 ubiquitin ligase complex (3):
p5.00_sc00042_p0098, p5.00_sc00019_p0163, p5.00_sc00001_p0662

Regulator protein (2):
p5.00_sc00039_p0077, p5.00_sc00104_p0060

MapMan bin: External stimuli response > light > UV-A/blue light > zeitlupe-mediated photoperception
Identifier: 26.1.2.3
Parent bin: External stimuli response > light > UV-A/blue light
Child terms with annotated genes: External stimuli response > light > UV-A/blue light > zeitlupe-mediated photoperception > substrate adaptor of SCF E3 ubiquitin ligase complex (ADO) (3); External stimuli response > light > UV-A/blue light > zeitlupe-mediated photoperception > regulator protein (GIGANTEA) (2)
